Pentose phosphate pathway in Oxynema aestuarii AP17

Genome GCF_012295525.1 (Cyanobacteriota); 7 of 8 orthologous groups present.

- Zwf, Glucose-6-phosphate dehydrogenase (COG0364; EC 1.1.1.49): HCG48_RS18895 (WP_168570546.1, 509 aa)
- Pgl, 6-phosphogluconolactonase (COG0363; EC 3.1.1.31): HCG48_RS20455 (WP_168570819.1, 243 aa)
- Gnd, 6-phosphogluconate dehydrogenase (COG0362; EC 1.1.1.44): HCG48_RS24970 (WP_168571597.1, 475 aa)
- Rpe, Ribulose-5-phosphate 3-epimerase (COG0036; EC 5.1.3.1): HCG48_RS21745 (WP_168571042.1, 237 aa)
- RpiA, Ribose 5-phosphate isomerase A (COG0120; EC 5.3.1.6): HCG48_RS07625 (WP_168568620.1, 236 aa)
- TktA, Transketolase (COG0021; EC 2.2.1.1): HCG48_RS00315 (WP_168567381.1, 668 aa)
- TalB, Transaldolase (COG0176; EC 2.2.1.2): HCG48_RS18890 (WP_168570545.1, 380 aa), HCG48_RS23175 (WP_168571288.1, 214 aa)
Not found in this genome: RpiB (COG0698)
